Mannose type O-glycan biosynthesis - Microlunatus sp. Gsoil 973
KEGG pathway micg00515
Organism: Microlunatus sp. Gsoil 973 (Prokaryotes > Bacteria > Actinomycetota > Microlunatus)
Derived from the reference map by orthology, which does not show that the pathway is active here.
Class: Metabolism > Glycan biosynthesis and metabolism

Reactions
- Dolichyl phosphate D-mannose + [Protein]-L-serine => (Man)1 (Ser/Thr)1. Dolichyl phosphate D-mannose + [Protein]-L-serine <=> Dolichyl phosphate + G13027 (R07620, EC 2.4.1.109). Catalysed by dolichyl-phosphate-mannose-protein mannosyltransferase: GJV80_12925.
